Organism: Hufsiella arboris. Proteins placed by automatic annotation (unreviewed entries).

Sub-pathway: phenylpyruvate from prephenate
Step 1 of 1: prephenate dehydratase (EC 4.2.1.51). Genes: GS399_14040 (A0A7K1YC01)
  prephenate + H(+) = 3-phenylpyruvate + CO2 + H2O [RHEA:21648]

Pathway: L-phenylalanine biosynthesis (amino-acid biosynthesis) in Hufsiella arboris.
